L-phenylalanine biosynthesis in Leptospira bandrabouensis

Class: Amino-acid biosynthesis. Proteins placed by automatic annotation (unreviewed entries).

Sub-pathway: phenylpyruvate from prephenate
Step 1 of 1: prephenate dehydratase (EC 4.2.1.51); chorismate mutase (EC 5.4.99.5). Genes: pheA (EHR08_09575, A0A6H3P499)
  prephenate + H(+) = 3-phenylpyruvate + CO2 + H2O [RHEA:21648]
  chorismate = prephenate [RHEA:13897]
